EMBL GEMs Actinoplanes awajinensis subsp mycoplanecinus NRRL B 16712: Pentose phosphate pathway
Organism: Actinoplanes awajinensis subsp mycoplanecinus NRRL B 16712
12 reactions and 15 genes.
The model file names no subsystems; reactions are grouped by the subsystem or pathway that their identifiers have in BiGG, VMH, KEGG or MetaCyc, so a group may be only a fragment of its pathway.

- 2-Dehydro-3-deoxy-D-gluconate 6-phosphate => Glyceraldehyde 3-phosphate + Pyruvate in the cytosol. 2-dehydro-3-deoxy-phosphogluconate aldolase (EC 4.1.2.55), encoded by WP_083970815.1.
- Glyceraldehyde 3-phosphate + Sedoheptulose 7-phosphate <=> D-Erythrose 4-phosphate + D-Fructose 6-phosphate in the cytosol. Transaldolase (EC 2.2.1.2), encoded by WP_067704188.1.
- Sedoheptulose 1,7-bisphosphate <=> Dihydroxyacetone phosphate + D-Erythrose 4-phosphate in the cytosol. Sedoheptulose 1,7-bisphosphate D-glyceraldehyde-3-phosphate-lyase (EC 4.1.2.13), encoded by WP_067698800.1.
- D-Erythrose 4-phosphate + D-Xylulose 5-phosphate <=> D-Fructose 6-phosphate + Glyceraldehyde 3-phosphate in the cytosol. Transketolase (EC 2.2.1.1), encoded by WP_067704185.1 or (WP_067690468.1 and WP_067690471.1).
- Alpha-D-Ribose 5-phosphate + D-Xylulose 5-phosphate <=> Glyceraldehyde 3-phosphate + Sedoheptulose 7-phosphate in the cytosol. Transketolase (EC 2.2.1.1), encoded by WP_067704185.1 or (WP_067690468.1 and WP_067690471.1).
- ATP + Sedoheptulose 7-phosphate => ADP + H+ + Sedoheptulose 1,7-bisphosphate in the cytosol. Phosphofructokinase (s7p) (EC 2.7.1.11), no gene assigned.
- Nicotinamide adenine dinucleotide phosphate + Beta D glucose 6 phosphate => 6-phospho-D-glucono-1,5-lactone + H+ + Nicotinamide adenine dinucleotide phosphate - reduced in the cytosol. Beta-D-Glucose-6-phosphate NADP+ 1-oxoreductase (EC 1.1.1.49), encoded by WP_083971149.1.
- D-Glucose 6-phosphate + Nicotinamide adenine dinucleotide phosphate <=> 6-phospho-D-glucono-1,5-lactone + H+ + Nicotinamide adenine dinucleotide phosphate - reduced in the cytosol. Glucose 6-phosphate dehydrogenase (EC 1.1.1.49), encoded by WP_067704191.1 or WP_083971149.1 or WP_083971874.1.
- 6-phospho-D-glucono-1,5-lactone + H2O => 6-Phospho-D-gluconate + H+ in the cytosol. 6-phosphogluconolactonase (EC 3.1.1.31), encoded by WP_067704197.1.
- 6-Phospho-D-gluconate + Nicotinamide adenine dinucleotide phosphate => CO2 + Nicotinamide adenine dinucleotide phosphate - reduced + D-Ribulose 5-phosphate in the cytosol. Phosphogluconate dehydrogenase (EC 1.1.1.44), encoded by WP_067700653.1 or WP_067701998.1 or WP_067706898.1.
- D-Ribulose 5-phosphate <=> D-Xylulose 5-phosphate in the cytosol. Ribulose 5-phosphate 3-epimerase (EC 5.1.3.1), encoded by WP_067696596.1.
- Alpha-D-Ribose 5-phosphate <=> D-Ribulose 5-phosphate in the cytosol. Ribose-5-phosphate isomerase (EC 5.3.1.6), encoded by WP_067705414.1.

Genes: WP_083970815.1, WP_067698800.1, WP_083971149.1, WP_067704191.1, WP_083971874.1, WP_067700653.1, WP_067701998.1, WP_067706898.1, WP_067704197.1, WP_067696596.1, WP_067705414.1, WP_067704188.1, WP_067704185.1, WP_067690468.1, WP_067690471.1